One subsystem of AGORA2 Erysipelatoclostridium ramosum ERR2221239, a genome-scale metabolic model of Erysipelatoclostridium ramosum ERR2221239, version 2.01: 141 reactions and 108 genes.

- ATP + Water -> ADP + proton + hydrogenphosphate in the cytosol. Demand for ATP, Cytosolic, no gene assigned. MetaNetX MNXR892.
- -> DNA replication in the cytosol. DNA replication, encoded by (ERR2221239.contigs.RAST.CDS.1040 or ERR2221239.contigs.RAST.CDS.2860) and (ERR2221239.contigs.RAST.CDS.846 or ERR2221239.contigs.RAST.CDS.2607) and (ERR2221239.contigs.RAST.CDS.2503 or ERR2221239.contigs.RAST.CDS.2880) and ERR2221239.contigs.RAST.CDS.2834 and ERR2221239.contigs.RAST.CDS.2635 and ERR2221239.contigs.RAST.CDS.2603 and unknown gene and ERR2221239.contigs.RAST.CDS.2340 and ERR2221239.contigs.RAST.CDS.1718 and unknown gene and ERR2221239.contigs.RAST.CDS.2932 and ERR2221239.contigs.RAST.CDS.2427 and ERR2221239.contigs.RAST.CDS.1970 and ERR2221239.contigs.RAST.CDS.2602 and ERR2221239.contigs.RAST.CDS.2630 and ERR2221239.contigs.RAST.CDS.2931 and ERR2221239.contigs.RAST.CDS.1969 and ERR2221239.contigs.RAST.CDS.1099 and ERR2221239.contigs.RAST.CDS.2606 and ERR2221239.contigs.RAST.CDS.1046 and ERR2221239.contigs.RAST.CDS.2848 and ERR2221239.contigs.RAST.CDS.2339 and ERR2221239.contigs.RAST.CDS.2206.
- -> Protein biosynthesis in the cytosol. Protein biosynthesis, encoded by ERR2221239.contigs.RAST.CDS.872 and ERR2221239.contigs.RAST.CDS.3142 and ERR2221239.contigs.RAST.CDS.1055 and ERR2221239.contigs.RAST.CDS.2223 and ERR2221239.contigs.RAST.CDS.2734 and ERR2221239.contigs.RAST.CDS.2642 and ERR2221239.contigs.RAST.CDS.2698 and ERR2221239.contigs.RAST.CDS.2504 and ERR2221239.contigs.RAST.CDS.3150 and unknown gene and ERR2221239.contigs.RAST.CDS.2421 and ERR2221239.contigs.RAST.CDS.3143 and ERR2221239.contigs.RAST.CDS.2851 and ERR2221239.contigs.RAST.CDS.1973 and unknown gene and ERR2221239.contigs.RAST.CDS.3148 and ERR2221239.contigs.RAST.CDS.439 and ERR2221239.contigs.RAST.CDS.2308 and ERR2221239.contigs.RAST.CDS.989 and ERR2221239.contigs.RAST.CDS.3158 and ERR2221239.contigs.RAST.CDS.3137 and ERR2221239.contigs.RAST.CDS.3151 and ERR2221239.contigs.RAST.CDS.2807 and ERR2221239.contigs.RAST.CDS.2601 and ERR2221239.contigs.RAST.CDS.2618 and ERR2221239.contigs.RAST.CDS.2884 and ERR2221239.contigs.RAST.CDS.1030 and ERR2221239.contigs.RAST.CDS.2408 and ERR2221239.contigs.RAST.CDS.3157 and ERR2221239.contigs.RAST.CDS.871 and ERR2221239.contigs.RAST.CDS.2437 and ERR2221239.contigs.RAST.CDS.3146 and ERR2221239.contigs.RAST.CDS.880 and ERR2221239.contigs.RAST.CDS.3159 and ERR2221239.contigs.RAST.CDS.2066 and ERR2221239.contigs.RAST.CDS.3342 and ERR2221239.contigs.RAST.CDS.3140 and ERR2221239.contigs.RAST.CDS.1008 and ERR2221239.contigs.RAST.CDS.294 and ERR2221239.contigs.RAST.CDS.1681 and ERR2221239.contigs.RAST.CDS.2036 and ERR2221239.contigs.RAST.CDS.881 and ERR2221239.contigs.RAST.CDS.3147 and ERR2221239.contigs.RAST.CDS.3152 and (ERR2221239.contigs.RAST.CDS.3271 or ERR2221239.contigs.RAST.CDS.1775) and ERR2221239.contigs.RAST.CDS.3136 and ERR2221239.contigs.RAST.CDS.3161 and ERR2221239.contigs.RAST.CDS.3343 and ERR2221239.contigs.RAST.CDS.2843 and ERR2221239.contigs.RAST.CDS.1607 and ERR2221239.contigs.RAST.CDS.1056 and ERR2221239.contigs.RAST.CDS.3138 and ERR2221239.contigs.RAST.CDS.3145 and ERR2221239.contigs.RAST.CDS.1974 and ERR2221239.contigs.RAST.CDS.2502 and ERR2221239.contigs.RAST.CDS.2419 and ERR2221239.contigs.RAST.CDS.2806 and ERR2221239.contigs.RAST.CDS.3135 and ERR2221239.contigs.RAST.CDS.3144 and ERR2221239.contigs.RAST.CDS.3139 and ERR2221239.contigs.RAST.CDS.3134 and unknown gene and ERR2221239.contigs.RAST.CDS.2815 and ERR2221239.contigs.RAST.CDS.2219 and ERR2221239.contigs.RAST.CDS.2839 and ERR2221239.contigs.RAST.CDS.3149 and ERR2221239.contigs.RAST.CDS.266 and unknown gene and ERR2221239.contigs.RAST.CDS.3141 and ERR2221239.contigs.RAST.CDS.3251 and ERR2221239.contigs.RAST.CDS.882 and ERR2221239.contigs.RAST.CDS.2054 and ERR2221239.contigs.RAST.CDS.1972 and ERR2221239.contigs.RAST.CDS.2712 and ERR2221239.contigs.RAST.CDS.1680 and ERR2221239.contigs.RAST.CDS.3133 and ERR2221239.contigs.RAST.CDS.3132.
- -> RNA transcription in the cytosol. RNA transcription, encoded by ERR2221239.contigs.RAST.CDS.2842 and ERR2221239.contigs.RAST.CDS.1459 and unknown gene and ERR2221239.contigs.RAST.CDS.877 and ERR2221239.contigs.RAST.CDS.2600 and ERR2221239.contigs.RAST.CDS.2470 and ERR2221239.contigs.RAST.CDS.3160 and ERR2221239.contigs.RAST.CDS.2207 and ERR2221239.contigs.RAST.CDS.2862 and unknown genes and ERR2221239.contigs.RAST.CDS.1152 and ERR2221239.contigs.RAST.CDS.878.
Boundary reactions, cytosol, leaves the system: 2-(Hydroxymethyl)phenol; 4-Hydroxy-benzyl alcohol; 5-deoxyribose; 5-Methylthio-D-ribose; Hydroquinone; Biotin.
Boundary reactions, cytosol, both ways: 4,5-dihydroxy-2,3-pentanedione; Produced biomass; Peptidoglycan polymer (n-1 subunits).
Boundary reactions, extracellular space, both ways: meso-2,6-Diaminoheptanedioate; 4-Aminobenzoate; Acetate; Acetaldehyde; N-acetyl-D-glucosamine; Adenine; L-alanine; L-alanyl-L-aspartate; L-alanyl-L-glutamine; L-alanyl-L-glutamate; L-alanylglycine; L-alanyl-L-histidine; L-alanyl-L-leucine; L-alanyl-L-threonine; L-arabinose; Arbutin; L-arginine; L-asparagine; L-aspartate; Biotin; calcium(2+); Cadmium; cellobiose; L-cysteinylglycine; Chloride; Carbon dioxide; Co2+; chromate; Cu2+; L-cysteine; Dextrin; 2-deoxy-D-ribose; Ethanolamine; Ethanol; Fe2+; Fe3+; Ferrichrome; Folate; Formate; D-Fructose; Fumarate; D-Galactose; galactitol; D-Glucosamine; D-glucose; L-glutamine; L-glutamate; Glycine; Glycyl-L-asparagine; Glycyl-L-aspartate; glycine betaine; Glycerol 3-phosphate; Gly-Cys; Glycyl-L-glutamine; Glycyl-L-glutamate; Glycylleucine; Glycyl-L-methionine; Glycylphenylalanine; Glycylproline; Glycyl-L-tyrosine; Guanine; proton; Water; Hydrogen sulfide; Hg2+; L-histidine; Hypoxanthine; L-isoleucine; potassium; Kestose (2 fru, 1 glc inulin-type fructo-oligosaccharide); Kestopentaose (4 fru, 1 glc inulin-type fructo-oligosaccharide); Kestotetraose (3 fru, 1 glc inulin-type fructo-oligosaccharide); D-lactate; L-lactate; Lactose; L-leucine; L-lysine; Maltose; D-Mannose; mannotriose (beta-1,4); Melibiose; D-Methionine; L-methionine; L-methionyl-L-alanine; L-methionine-R-sulfoxide; L-Methionine Sulfoxide; magnesium; Mn2+; D-Mannitol; Menaquinone 7; Sodium; Nicotinate; Ammonium; NMN; Nitrate; O2; Ornithine; Lead; Protoheme; hydrogenphosphate; (R)-Pantothenate; Phenylpropanoate; L-proline; Putrescine; Pyridoxamine; Pyridoxine; Pyruvate; Raffinose; D-ribose; Riboflavin; Salicin; D-glucitol; L-serine; Siroheme; sulfate; Spermidine; Stachyose; Succinate; Sucrose; Taurine; Thiamin; L-threonine; Trehalose; uracil; Urea; L-valine; Xanthine; Zinc.

Genes: ERR2221239.contigs.RAST.CDS.1040, ERR2221239.contigs.RAST.CDS.2860, ERR2221239.contigs.RAST.CDS.846, ERR2221239.contigs.RAST.CDS.2607, ERR2221239.contigs.RAST.CDS.2503, ERR2221239.contigs.RAST.CDS.2880, ERR2221239.contigs.RAST.CDS.2834, ERR2221239.contigs.RAST.CDS.2635, ERR2221239.contigs.RAST.CDS.2603, ERR2221239.contigs.RAST.CDS.2340, ERR2221239.contigs.RAST.CDS.1718, ERR2221239.contigs.RAST.CDS.2932, ERR2221239.contigs.RAST.CDS.2427, ERR2221239.contigs.RAST.CDS.1970, ERR2221239.contigs.RAST.CDS.2602, ERR2221239.contigs.RAST.CDS.2630, ERR2221239.contigs.RAST.CDS.2931, ERR2221239.contigs.RAST.CDS.1969, ERR2221239.contigs.RAST.CDS.1099, ERR2221239.contigs.RAST.CDS.2606, ERR2221239.contigs.RAST.CDS.1046, ERR2221239.contigs.RAST.CDS.2848, ERR2221239.contigs.RAST.CDS.2339, ERR2221239.contigs.RAST.CDS.2206, ERR2221239.contigs.RAST.CDS.872, ERR2221239.contigs.RAST.CDS.3142, ERR2221239.contigs.RAST.CDS.1055, ERR2221239.contigs.RAST.CDS.2223, ERR2221239.contigs.RAST.CDS.2734, ERR2221239.contigs.RAST.CDS.2642, ERR2221239.contigs.RAST.CDS.2698, ERR2221239.contigs.RAST.CDS.2504, ERR2221239.contigs.RAST.CDS.3150, ERR2221239.contigs.RAST.CDS.2421, ERR2221239.contigs.RAST.CDS.3143, ERR2221239.contigs.RAST.CDS.2851, ERR2221239.contigs.RAST.CDS.1973, ERR2221239.contigs.RAST.CDS.3148, ERR2221239.contigs.RAST.CDS.439, ERR2221239.contigs.RAST.CDS.2308, ERR2221239.contigs.RAST.CDS.989, ERR2221239.contigs.RAST.CDS.3158, ERR2221239.contigs.RAST.CDS.3137, ERR2221239.contigs.RAST.CDS.3151, ERR2221239.contigs.RAST.CDS.2807, ERR2221239.contigs.RAST.CDS.2601, ERR2221239.contigs.RAST.CDS.2618, ERR2221239.contigs.RAST.CDS.2884, ERR2221239.contigs.RAST.CDS.1030, ERR2221239.contigs.RAST.CDS.2408, ERR2221239.contigs.RAST.CDS.3157, ERR2221239.contigs.RAST.CDS.871, ERR2221239.contigs.RAST.CDS.2437, ERR2221239.contigs.RAST.CDS.3146, ERR2221239.contigs.RAST.CDS.880, ERR2221239.contigs.RAST.CDS.3159, ERR2221239.contigs.RAST.CDS.2066, ERR2221239.contigs.RAST.CDS.3342, ERR2221239.contigs.RAST.CDS.3140, ERR2221239.contigs.RAST.CDS.1008, ERR2221239.contigs.RAST.CDS.294, ERR2221239.contigs.RAST.CDS.1681, ERR2221239.contigs.RAST.CDS.2036, ERR2221239.contigs.RAST.CDS.881, ERR2221239.contigs.RAST.CDS.3147, ERR2221239.contigs.RAST.CDS.3152, ERR2221239.contigs.RAST.CDS.3271, ERR2221239.contigs.RAST.CDS.1775, ERR2221239.contigs.RAST.CDS.3136, ERR2221239.contigs.RAST.CDS.3161, ERR2221239.contigs.RAST.CDS.3343, ERR2221239.contigs.RAST.CDS.2843, ERR2221239.contigs.RAST.CDS.1607, ERR2221239.contigs.RAST.CDS.1056, ERR2221239.contigs.RAST.CDS.3138, ERR2221239.contigs.RAST.CDS.3145, ERR2221239.contigs.RAST.CDS.1974, ERR2221239.contigs.RAST.CDS.2502, ERR2221239.contigs.RAST.CDS.2419, ERR2221239.contigs.RAST.CDS.2806, ERR2221239.contigs.RAST.CDS.3135, ERR2221239.contigs.RAST.CDS.3144, ERR2221239.contigs.RAST.CDS.3139, ERR2221239.contigs.RAST.CDS.3134, ERR2221239.contigs.RAST.CDS.2815, ERR2221239.contigs.RAST.CDS.2219, ERR2221239.contigs.RAST.CDS.2839, ERR2221239.contigs.RAST.CDS.3149, ERR2221239.contigs.RAST.CDS.266, ERR2221239.contigs.RAST.CDS.3141, ERR2221239.contigs.RAST.CDS.3251, ERR2221239.contigs.RAST.CDS.882, ERR2221239.contigs.RAST.CDS.2054, ERR2221239.contigs.RAST.CDS.1972, ERR2221239.contigs.RAST.CDS.2712, ERR2221239.contigs.RAST.CDS.1680, ERR2221239.contigs.RAST.CDS.3133, ERR2221239.contigs.RAST.CDS.3132, ERR2221239.contigs.RAST.CDS.2842, ERR2221239.contigs.RAST.CDS.1459, ERR2221239.contigs.RAST.CDS.877, ERR2221239.contigs.RAST.CDS.2600, ERR2221239.contigs.RAST.CDS.2470, ERR2221239.contigs.RAST.CDS.3160, ERR2221239.contigs.RAST.CDS.2207, ERR2221239.contigs.RAST.CDS.2862, ERR2221239.contigs.RAST.CDS.1152, ERR2221239.contigs.RAST.CDS.878

Subsystem: Exchange/demand reaction